Organism: Mus musculus (translated from human by orthology)

Regulation collected from pathway and interaction resources:
- Ar (Androgen receptor) regulates transcription of [this gene product] [HTRIdb; PMID 20610535]

Target: Rwdd2a
Identifier: Q14BN8